Reactions with no subsystem in Salinicoccus alkaliphilus DSM 16010
Subsystem of EMBL GEMs Salinicoccus alkaliphilus DSM 16010, a genome-scale metabolic model of Salinicoccus alkaliphilus DSM 16010. It holds 12 reactions and 11 genes.

- NAD+ + 1-Propanol <=> H+ + NADH + Propanal in the cytosol. Alcohol dehydrogenase (propanol) (EC 1.1.1.202), encoded by WP_072710770.1.
- Reduced FMN + NADP+ => FMN + H+ + NADPH in the cytosol. NAD(P)H-flavin oxidoreductase (EC 1.5.1.39), encoded by WP_072709243.1 or WP_072710842.1.
- Oxidized glutathione + 2 H2O <=> 2 Reduced glutathione + Hydrogen peroxide in the extracellular space. Glutathione peroxidase, encoded by WP_084669869.1.
- Acetoacetyl-CoA + Acetyl-CoA + H2O => CoA + H+ + Hydroxymethylglutaryl CoA in the cytosol. Hydroxymethylglutaryl CoA synthase (ir) (EC 2.3.3.10), no gene assigned.
- (S)-2-Acetolactate + H+ + NADPH => (R)-2,3-Dihydroxy-3-methylbutanoate + NADP+ in the cytosol. Acetohydroxy acid isomeroreductase (EC 1.1.1.86), encoded by WP_072708529.1.
- CoA + NAD+ + 2R 2 Methyl 3 oxopropanoate => CO2 + NADH + Propanoyl-CoA in the cytosol. Methylmalonate semialdehyde dehydrogenase, encoded by WP_072710728.1.
- Nicotinate D-ribonucleotide + Diphosphate <=> H+ + Nicotinate + 5-Phospho-alpha-D-ribose 1-diphosphate in the cytosol. Nicotinate phosphoribosyltransferase, encoded by WP_072710672.1.
- H2O + 2-Oxopent-4-enoate => 4-Hydroxy-2-oxopentanoate in the cytosol. OP4ENH3 (EC 4.2.1.80), encoded by WP_072710201.1.
- 4-Hydroxy-2-oxopentanoate => Acetaldehyde + Pyruvate in the cytosol. HOPNTAL3 (EC 4.1.3.39), encoded by WP_072710363.1.
- 3-Phospho-D-glycerate <=> D-Glycerate 2-phosphate in the cytosol. Phosphoglycerate mutase (EC 5.4.2.12), encoded by WP_072707405.1 or WP_072709751.1.
- 2 Reduced glutathione + S-Sulfo-L-cysteine <=> L-Cysteine + Oxidized glutathione + H+ + Sulfite in the cytosol. SCYSSL, no gene assigned.
- 0.000215957 10-Formyltetrahydrofolate + 0.497466 L-Alanine + 0.000215957 S-Adenosyl-L-methionine + 0.286451 L-Arginine + 0.233442 L-Asparagine + 0.233442 L-Aspartate + 52.4155 ATP + 0.00504062 Calcium + 0.00504062 Chloride + 0.000557809 CoA + 9.68419e-05 Co2+ + 0.129292 CTP + 0.000686609 Cu2+ + 0.0886878 L-Cysteine + 0.0253397 DATP + 0.0261638 DCTP + 0.0261638 DGTP + 0.0253397 DTTP + 0.000215957 FAD + 0.00650293 Fe2+ + 0.00756142 Fe3+ + 0.254849 L-Glutamine + 0.254849 L-Glutamate + 0.59329 Glycine + 0.208303 GTP + 47.0666 H2O + 0.0917461 L-Histidine + 0.281354 L-Isoleucine + 0.189029 Potassium + 0.436303 L-Leucine + 0.332324 L-Lysine + 0.148832 L-Methionine + 0.00840103 Magnesium + 0.000215957 5,10-Methylenetetrahydrofolate + 0.000669178 Mn2+ + 9.68419e-05 Menaquinol 8 + 0.00177318 NAD+ + 0.000432883 NADP+ + 0.179414 L-Phenylalanine + 0.214074 L-Proline + 0.000215957 Pyridoxal 5'-phosphate + 0.000215957 Riboflavin + 0.208977 L-Serine + 0.004201 Sulfate + 0.000215957 5,6,7,8-Tetrahydrofolate + 0.000215957 Thiamine diphosphate + 0.245675 L-Threonine + 0.0550478 L-Tryptophan + 0.133541 L-Tyrosine + 0.0968419 Undecaprenyl-diphospho-N-acetylmuramoyl-(N-acetylglucosamine)-L-ala-D-glu-meso-2,6-diaminopimeloyl-D-ala-D-ala + 0.139553 UTP + 0.409798 L-Valine + 0.000330231 Zinc => 52.2462 ADP + 52.2462 H+ + 52.242 Phosphate + 0.749462 Diphosphate in the cytosol. Biomass reaction, no gene assigned.

Genes: WP_072710770.1, WP_072709243.1, WP_072710842.1, WP_084669869.1, WP_072710363.1, WP_072708529.1, WP_072710728.1, WP_072710672.1, WP_072710201.1, WP_072707405.1, WP_072709751.1